Organism: Micromonas commoda
Source: MapMan bin assignment (PLAZA 5.0)

Genes assigned to this bin (1):
- MCO14G333

MapMan bin: RNA processing > pre-mRNA splicing > U2-type-intron-specific major spliceosome > U2 small nuclear ribonucleoprotein particle (snRNP) > splicing factor 3B complex > component SF3B3
Identifier: 16.2.1.2.4.3
Parent bin: RNA processing > pre-mRNA splicing > U2-type-intron-specific major spliceosome > U2 small nuclear ribonucleoprotein particle (snRNP) > splicing factor 3B complex
